# Biotin metabolism - Trypanosoma brucei brucei
KEGG pathway tbr00780
Organism: Trypanosoma brucei brucei (Eukaryotes > Protists > Euglenozoa > Kinetoplasts)
The steps and any description are KEGG's general ones. This genome's genes are matched to them by orthology.
Class: Metabolism > Metabolism of cofactors and vitamins

[Reactions]
- Malonyl-[acp] methyl ester => 3-Ketoglutaryl-[acp] methyl ester. Malonyl-[acp] methyl ester + Malonyl-[acyl-carrier protein] <=> 3-Ketoglutaryl-[acp] methyl ester + CO2 + Acyl-carrier protein (R10115, EC 2.3.1.179). Catalysed by 3-oxoacyl-[acyl-carrier-protein] synthase II: Tb927.2.3910.
- 3-Ketoglutaryl-[acp] methyl ester => 3-Hydroxyglutaryl-[acp] methyl ester. 3-Ketoglutaryl-[acp] methyl ester + NADPH + H+ <=> 3-Hydroxyglutaryl-[acp] methyl ester + NADP+ (R10116, EC 1.1.1.100). Catalysed by 3-oxoacyl-[acyl-carrier protein] reductase: Tb927.2.5210.
- Glutaryl-[acp] methyl ester => 3-Ketopimeloyl-[acp] methyl ester. Glutaryl-[acp] methyl ester + Malonyl-[acyl-carrier protein] <=> 3-Ketopimeloyl-[acp] methyl ester + CO2 + Acyl-carrier protein (R10119, EC 2.3.1.179). Catalysed by 3-oxoacyl-[acyl-carrier-protein] synthase II: Tb927.2.3910.
- 3-Ketopimeloyl-[acp] methyl ester => 3-Hydroxypimeloyl-[acp] methyl ester. 3-Ketopimeloyl-[acp] methyl ester + NADPH + H+ <=> 3-Hydroxypimeloyl-[acp] methyl ester + NADP+ (R10120, EC 1.1.1.100). Catalysed by 3-oxoacyl-[acyl-carrier protein] reductase: Tb927.2.5210.
- Biotin => Biotinyl-5'-AMP. ATP + Biotin <=> Diphosphate + Biotinyl-5'-AMP (R01074, EC 6.3.4.15). Catalysed by BirA family transcriptional regulator, biotin operon repressor / biotin---[acetyl-CoA-carboxylase] ligase: Tb11.01.1820.
- Biotinyl-5'-AMP => Holo-[carboxylase]. Biotinyl-5'-AMP + Apo-[carboxylase] <=> AMP + Holo-[carboxylase] (R05145, EC 6.3.4.15). Catalysed by BirA family transcriptional regulator, biotin operon repressor / biotin---[acetyl-CoA-carboxylase] ligase: Tb11.01.1820.
